Organism: Immundisolibacter cernigliae TR3.2, genome GCF_001697225.1 (Gammaproteobacteria); 11 of 16 orthologous groups of one pathway present.

- GltA, Citrate synthase (COG0372; EC 2.3.3.16): PG2T_RS01845 (WP_068802567.1, 260 aa), PG2T_RS15190 (WP_068807419.1, 430 aa)
  oxaloacetate + acetyl-CoA + H2O = citrate + CoA + H(+)
- AcnA, Aconitase A (COG1048; EC 4.2.1.3): PG2T_RS04450 (WP_068803012.1, 899 aa)
  citrate = D-threo-isocitrate
- Icd, Isocitrate dehydrogenase (COG0538; EC 1.1.1.42): PG2T_RS05225 (WP_068803202.1, 418 aa)
  D-threo-isocitrate + NADP(+) = 2-oxoglutarate + CO2 + NADPH
- LeuB, Isocitrate dehydrogenase (COG0473; EC 1.1.1.42): PG2T_RS09290 (WP_068804470.1, 361 aa)
  D-threo-isocitrate + NADP(+) = 2-oxoglutarate + CO2 + NADPH
- SucA, 2-oxoglutarate dehydrogenase complex, dehydrogenase (E1) component (COG0567; EC 1.2.4.2): PG2T_RS12490 (WP_068806055.1, 943 aa)
  N(6)-[(R)-lipoyl]-L-lysyl-[protein] + 2-oxoglutarate + H(+) = N(6)-[(R)-S(8)-succinyldihydrolipoyl]-L-lysyl-[protein] + CO2
- SucD, Succinyl-CoA synthetase, alpha subunit (COG0074; EC 6.2.1.5): PG2T_RS12510 (WP_068806066.1, 290 aa)
  succinate + ATP + CoA = succinyl-CoA + ADP + phosphate
- SucC, Succinyl-CoA synthetase, beta subunit (COG0045; EC 6.2.1.5): PG2T_RS12505 (WP_068806063.1, 389 aa)
  succinate + ATP + CoA = succinyl-CoA + ADP + phosphate
- SdhA, Succinate dehydrogenase, flavoprotein subunit (COG1053; EC 1.3.5.1): PG2T_RS03635 (WP_068802872.1, 583 aa), PG2T_RS07485 (WP_068803886.1, 574 aa), PG2T_RS09755 (WP_236953239.1, 597 aa), PG2T_RS14635 (WP_068807151.1, 585 aa)
  a quinone + succinate = fumarate + a quinol
- SdhB/FrdB, Succinate dehydrogenase, Fe-S protein subunit (COG0479; EC 1.3.5.1): PG2T_RS09760 (WP_083214859.1, 263 aa)
  a quinone + succinate = fumarate + a quinol
- FumC, Fumarase hydratase, class II (COG0114; EC 4.2.1.2): PG2T_RS12900 (WP_068806280.1, 464 aa)
  (S)-malate = fumarate + H2O
- Mdh, Malate dehydrogenase (COG0039; EC 1.1.1.37): PG2T_RS13235 (WP_068806447.1, 325 aa)
  (S)-malate + NAD(+) = oxaloacetate + NADH + H(+)
Not found in this genome: AcnB (COG1049), IcdM (COG2838), TtdA (COG1951), FumA (COG1838), AllD (COG2055)

Pathway or system: TCA cycle.
